Lipid metabolism > glycerolipid biosynthesis > phosphatidylethanolamine > extramitochondrial phosphatidylserine decarboxylation pathway
Medicago truncatula, MapMan bin assignment (PLAZA 5.0)

Identifier: 5.2.4.2
Parent bin: Lipid metabolism > glycerolipid biosynthesis > phosphatidylethanolamine
Child terms with annotated genes: Lipid metabolism > glycerolipid biosynthesis > phosphatidylethanolamine > extramitochondrial phosphatidylserine decarboxylation pathway > phosphatidylserine decarboxylase (1)

Lipid metabolism > glycerolipid biosynthesis > phosphatidylethanolamine > extramitochondrial phosphatidylserine decarboxylation pathway > phosphatidylserine decarboxylase (1):
Medtr2g008190
